AMP biosynthesis via de novo pathway in Alectoria fallacina

Class: Purine metabolism. Proteins placed by automatic annotation (unreviewed entries).

Sub-pathway: AMP from IMP
Step 1 of 2: adenylosuccinate synthase (EC 6.3.4.4). Genes: ALECFALPRED_006817 (A0A8H3ERC4), ALECFALPRED_007751 (A0A8H3J0Y4)
  IMP + L-aspartate + GTP = N(6)-(1,2-dicarboxyethyl)-AMP + GDP + phosphate + 2 H(+) [RHEA:15753]
Step 2 of 2: adenylosuccinate lyase (EC 4.3.2.2). Genes: ADE13 (ALECFALPRED_003211, A0A8H3FMW8)
  (2S)-2-[5-amino-1-(5-phospho-beta-D-ribosyl)imidazole-4-carboxamido]succinate = 5-amino-1-(5-phospho-beta-D-ribosyl)imidazole-4-carboxamide + fumarate [RHEA:23920]
  N(6)-(1,2-dicarboxyethyl)-AMP = fumarate + AMP [RHEA:16853]
